Organism: Chryseobacterium luteum. Proteins placed by automatic annotation (unreviewed entries).

Sub-pathway: L-histidine from 5-phospho-alpha-D-ribose 1-diphosphate
Step 1 of 9: ATP phosphoribosyltransferase (EC 2.4.2.17). Genes: hisG (IX38_14800, A0A085ZCM8)
  1-(5-phospho-beta-D-ribosyl)-ATP + diphosphate = 5-phospho-alpha-D-ribose 1-diphosphate + ATP [RHEA:18473]
Step 3 of 9: phosphoribosyl-AMP cyclohydrolase (EC 3.5.4.19); phosphoribosyl-ATP diphosphatase (EC 3.6.1.31). Genes: hisI (IX38_14765, A0A085ZCM1)
  1-(5-phospho-beta-D-ribosyl)-5'-AMP + H2O = 1-(5-phospho-beta-D-ribosyl)-5-[(5-phospho-beta-D-ribosylamino)methylideneamino]imidazole-4-carboxamide [RHEA:20049]
  1-(5-phospho-beta-D-ribosyl)-ATP + H2O = 1-(5-phospho-beta-D-ribosyl)-5'-AMP + diphosphate + H(+) [RHEA:22828]
Step 4 of 9: 1-(5-phosphoribosyl)-5-[(5-phosphoribosylamino)methylideneamino]imidazole-4-carboxamide isomerase (EC 5.3.1.16). Genes: hisA (IX38_14775, A0A085ZCM3)
  1-(5-phospho-beta-D-ribosyl)-5-[(5-phospho-beta-D-ribosylamino)methylideneamino]imidazole-4-carboxamide = 5-[(5-phospho-1-deoxy-D-ribulos-1-ylimino)methylamino]-1-(5-phospho-beta-D-ribosyl)imidazole-4-carboxamide [RHEA:15469]
Step 5 of 9: imidazole glycerol-phosphate synthase (EC 4.3.2.10). Genes: hisF (IX38_14770, A0A085ZCM2)
  5-[(5-phospho-1-deoxy-D-ribulos-1-ylimino)methylamino]-1-(5-phospho-beta-D-ribosyl)imidazole-4-carboxamide + L-glutamine = D-erythro-1-(imidazol-4-yl)glycerol 3-phosphate + 5-amino-1-(5-phospho-beta-D-ribosyl)imidazole-4-carboxamide + L-glutamate + H(+) [RHEA:24793]
Step 5 of 9: imidazole glycerol-phosphate synthase (EC 4.3.2.10); glutaminase (EC 3.5.1.2). Genes: hisH (IX38_14780, A0A085ZCM4)
  5-[(5-phospho-1-deoxy-D-ribulos-1-ylimino)methylamino]-1-(5-phospho-beta-D-ribosyl)imidazole-4-carboxamide + L-glutamine = D-erythro-1-(imidazol-4-yl)glycerol 3-phosphate + 5-amino-1-(5-phospho-beta-D-ribosyl)imidazole-4-carboxamide + L-glutamate + H(+) [RHEA:24793]
  L-glutamine + H2O = L-glutamate + NH4(+) [RHEA:15889]
Step 6 of 9: imidazoleglycerol-phosphate dehydratase (EC 4.2.1.19); histidinol-phosphatase (EC 3.1.3.15). Genes: hisB (IX38_14785, A0A085ZCM5)
  D-erythro-1-(imidazol-4-yl)glycerol 3-phosphate = 3-(imidazol-4-yl)-2-oxopropyl phosphate + H2O [RHEA:11040]
  L-histidinol phosphate + H2O = L-histidinol + phosphate [RHEA:14465]
Step 7 of 9: histidinol-phosphate transaminase (EC 2.6.1.9). Genes: hisC (IX38_14790, A0A085ZCM6)
  L-histidinol phosphate + 2-oxoglutarate = 3-(imidazol-4-yl)-2-oxopropyl phosphate + L-glutamate [RHEA:23744]
Step 9 of 9: histidinol dehydrogenase (EC 1.1.1.23). Genes: hisD (IX38_14795, A0A085ZCM7)
  L-histidinol + 2 NAD(+) + H2O = L-histidine + 2 NADH + 3 H(+) [RHEA:20641]

Pathway: L-histidine biosynthesis (amino-acid biosynthesis) in Chryseobacterium luteum.
